Target: Hkdc1
Organism: Rattus norvegicus (translated from human by orthology)
Identifier: M0R3X7

Regulation collected from pathway and interaction resources:
- Foxp3 regulates transcription of Hkdc1 [HTRIdb; PMID 20554955]